Clusters of the STRING functional association network
Organism: Liquorilactobacillus mali

Mixed, incl. PspC domain, and Lipoprotein metabolic process: lgt-2, hprK, KRN31156.1, KRN31157.1, KRN30465.1
Mixed, incl. Methionine gamma-lyase , and UPF0145 domain superfamily: KRN34274.1, miaA, KRN34276.1, KRN34277.1, KRN26525.1
Mixed, incl. AAA domain, and ParB/Sulfiredoxin: KRN34228.1, KRN33097.1, KRN33099.1, KRN33100.1, KRN27158.1, KRN26930.1, KRN26608.1, KRN26609.1, KRN26454.1, KRN30701.1, ychF, KRN30703.1, KRN30704.1, KRN30705.1, KRN30706.1, KRN30710.1
Mixed, incl. ParB/Sulfiredoxin, and AAA domain: KRN30701.1, ychF, KRN30703.1, KRN30704.1, KRN30705.1, KRN30706.1
Mixed, incl. Sigma factor, and Cell wall: KRN34228.1, KRN33097.1, KRN33099.1, KRN33100.1, KRN27158.1, KRN26930.1
Mixed, incl. Small ribosomal subunit, and Elongation Factor G, domain II: rpsP, rpsO, rpsL, rpsG, fusA, rpsJ, rpsM, rpsK, rpsI, rpsD, rpsB
Small ribosomal subunit, and Ribosomal protein S13-like, H2TH: rpsO, rpsM, rpsK, rpsD, rpsB
Mixed, incl. Citrate cycle (TCA cycle), and Oxidoreductase activity, acting on the aldehyde or oxo group of donors: KRN34278.1, KRN34346.1, KRN29956.1, KRN29989.1, dld, KRN29906.1, KRN29907.1, KRN29908.1, KRN29828.1, KRN29830.1, KRN29832.1, leuD, leuC, leuB, KRN29103.1, KRN27794.1, KRN27507.1, KRN27394.1, fumC, KRN27235.1, KRN27246.1, KRN27247.1, KRN27248.1, KRN27249.1, KRN27142.1, pdhA, KRN27017.1, KRN27018.1, KRN27019.1, KRN27020.1, KRN27030.1, KRN26983.1, KRN32066.1, KRN32067.1, KRN32112.1, KRN26775.1, KRN26726.1, KRN26727.1, KRN26728.1, KRN26678.1, KRN26679.1, KRN26680.1, KRN26594.1, KRN31073.1, KRN30686.1, KRN30443.1, KRN30244.1
Mixed, incl. Citrate cycle (TCA cycle), and Pyridine nucleotide-disulphide oxidoreductase, class I: KRN34278.1, KRN29989.1, KRN29906.1, KRN29907.1, KRN29908.1, KRN29828.1, KRN29830.1, KRN29832.1, KRN29103.1, KRN27507.1, KRN27394.1, fumC, KRN27235.1, KRN27246.1, KRN27247.1, KRN27248.1, KRN27249.1, pdhA, KRN27017.1, KRN27018.1, KRN27019.1, KRN27020.1, KRN32066.1, KRN32067.1, KRN26726.1, KRN26727.1, KRN30686.1, KRN30244.1
Tricarboxylic acid cycle, and Alanine, aspartate and glutamate metabolism: KRN34278.1, KRN29906.1, KRN29907.1, KRN29908.1, KRN29828.1, KRN29830.1, KRN27507.1, KRN27394.1, fumC, KRN27235.1, KRN32066.1, KRN32067.1, KRN26726.1, KRN26727.1, KRN30686.1, KRN30244.1
FAD-dependent oxidoreductase 2, FAD binding domain, and Fumarase C C-terminus: KRN29828.1, KRN29830.1, KRN27394.1, fumC, KRN27235.1
Nitrogen metabolism, and Pyridine nucleotide-disulphide oxidoreductase, class I: KRN34278.1, KRN32066.1, KRN32067.1, KRN26726.1, KRN26727.1, KRN30686.1
Citrate cycle (TCA cycle), and Lipoic acid metabolism: KRN29103.1, KRN27246.1, KRN27247.1, KRN27248.1, KRN27249.1, pdhA, KRN27017.1, KRN27018.1, KRN27019.1, KRN27020.1
Lipoic acid metabolism, and Lipoyl: KRN29103.1, pdhA, KRN27018.1, KRN27019.1, KRN27020.1
Pyruvate dehydrogenase activity, and Lipoyl: KRN27246.1, KRN27247.1, KRN27248.1, KRN27249.1, KRN27017.1
Mixed, incl. Leucine metabolic process, and Secondary alcohol metabolic process: KRN34346.1, KRN29956.1, dld, leuD, leuC, leuB, KRN27794.1, KRN27142.1, KRN32112.1, KRN26775.1, KRN26728.1, KRN26678.1, KRN26679.1, KRN26680.1, KRN26594.1, KRN31073.1, KRN30443.1
Mixed, incl. Leucine metabolic process, and Lactate dehydrogenase activity: KRN34346.1, dld, leuD, leuC, leuB, KRN27794.1, KRN27142.1, KRN32112.1, KRN26775.1, KRN26728.1, KRN31073.1, KRN30443.1
Leucine metabolic process: leuD, leuC, leuB, KRN26775.1, KRN31073.1
D-lactate dehydrogenase activity, and HMGL-like: KRN34346.1, dld, KRN27142.1, KRN26728.1, KRN30443.1
Taurine and hypotaurine metabolism, and Butanoate metabolism: KRN34230.1, KRN29872.1, KRN28064.1, KRN33056.1, KRN33057.1, KRN33192.1, ackA-2, ackA-3, KRN26627.1, KRN26630.1, KRN31068.1, ackA-4
Butanoate metabolism, and CoA-transferase activity: KRN34230.1, KRN29872.1, ackA-3, KRN26627.1, KRN26630.1
Fatty acid biosynthetic process, and Teichoic acid metabolic process: acpP, KRN29984.1, KRN29985.1, KRN29095.1, KRN29097.1, fabH, KRN28024.1, KRN33080.1, KRN33180.1, KRN26986.1, KRN32084.1, KRN32132.1, KRN26762.1, KRN26776.1, KRN26688.1, fabZ, KRN31572.1, fabH-2, acpP-2, KRN31575.1, KRN31576.1, KRN31577.1, KRN31578.1, fabZ-2, KRN31580.1, accD, KRN31582.1, KRN31583.1, dltA, KRN31608.1, dltC, KRN31610.1, KRN26631.1, KRN26583.1, KRN30677.1
Fatty acid metabolism, and Lipoteichoic acid metabolic process: acpP, KRN29984.1, KRN29985.1, fabH, KRN33080.1, KRN26986.1, KRN26776.1, KRN26688.1, fabZ, KRN31572.1, fabH-2, acpP-2, KRN31575.1, KRN31576.1, KRN31577.1, KRN31578.1, fabZ-2, KRN31580.1, accD, KRN31582.1, KRN31583.1, dltA, KRN31608.1, dltC, KRN31610.1, KRN26631.1, KRN30677.1
Fatty acid metabolism: KRN29984.1, KRN29985.1, fabH, fabZ, KRN31572.1, fabH-2, acpP-2, KRN31575.1, KRN31576.1, KRN31577.1, KRN31578.1, fabZ-2, KRN31580.1, accD, KRN31582.1, KRN31583.1, KRN26631.1
Fatty acid metabolism: fabZ, fabH-2, acpP-2, KRN31575.1, KRN31576.1, KRN31577.1, KRN31578.1, fabZ-2, KRN31580.1, accD, KRN31582.1, KRN31583.1
CoA carboxylase activity, and Fatty acid synthase activity: fabH-2, KRN31575.1, KRN31578.1, fabZ-2, KRN31580.1, accD, KRN31582.1
Lipoteichoic acid metabolic process, and Acyl carrier protein (ACP): acpP, dltA, KRN31608.1, dltC, KRN31610.1, KRN30677.1
Polyketide synthase, enoylreductase domain, and Alpha/beta hydrolase family: KRN29095.1, KRN29097.1, KRN33180.1, KRN32132.1, KRN26762.1, KRN26583.1
Methane metabolism, and Haloacid dehalogenase-like hydrolase: KRN34381.1, KRN29882.1, KRN29102.1, KRN28035.1, KRN28036.1, KRN27808.1, KRN27809.1, KRN33063.1, KRN27182.1, KRN27103.1, KRN27023.1, KRN30714.1, KRN30767.1, serC
L-serine biosynthetic process, and Aminotransferase class-V: KRN27808.1, KRN27809.1, KRN27103.1, KRN30714.1, KRN30767.1, serC
Mixed, incl. Peptidase M16, C-terminal, and FtsK domain: KRN27081.1, KRN26683.1, KRN31520.1, KRN31521.1, KRN31522.1, KRN31523.1, KRN31524.1, KRN31525.1, KRN31526.1, KRN30757.1, KRN26303.1
Mixed, incl. Peptidase M16, C-terminal, and NADH dehydrogenase activity: KRN27081.1, KRN26683.1, KRN31524.1, KRN31525.1, KRN31526.1, KRN30757.1
Mixed, incl. Fermentation, and Oxo-acid-lyase activity: KRN32030.1, citG, KRN32032.1, KRN32033.1, citD, KRN32035.1, KRN32036.1, KRN32037.1, KRN32038.1, KRN26916.1, KRN26917.1, KRN26918.1
Oxo-acid-lyase activity, and Acyl carrier activity: citG, KRN32032.1, KRN32033.1, citD, KRN32035.1
Mixed, incl. Menaquinone biosynthesis, and Nickel: KRN27510.1, KRN27511.1, larC, KRN27513.1, KRN27514.1, KRN27515.1, KRN27516.1, menD, menH, menC, menE, menB, KRN32094.1
Menaquinone biosynthesis, and ADC synthase: KRN27516.1, menD, menH, menC, menE, menB, KRN32094.1
Mixed, incl. Nickel, and PurE domain: KRN27511.1, larC, KRN27513.1, KRN27514.1, KRN27515.1
Amino-acid biosynthesis, and Diaminopimelate metabolic process: KRN34309.1, dapF, asd, dapA, KRN29914.1, KRN29915.1, trpD, trpC, trpF, trpB, trpA, trpB-2, KRN28552.1, hisZ, hisG, hisD, hisB, hisH, hisA, hisF, hisI, hisE, hisC, dapH, KRN28567.1, hisC-2, KRN33096.1, lysA, aroK, KRN27523.1, aroA, KRN27525.1, aroC, KRN27527.1, KRN27371.1, KRN27372.1, argC, argJ, argB, argD, KRN27181.1, argG, argH, KRN26843.1, KRN26844.1, KRN26845.1, KRN26846.1, KRN26711.1, argR, KRN30685.1, KRN30241.1, KRN30254.1, dapB
Diaminopimelate metabolic process, and Arginine metabolic process: KRN34309.1, dapF, asd, dapA, dapH, KRN28567.1, KRN33096.1, lysA, KRN27371.1, KRN27372.1, argC, argJ, argB, argD, KRN27181.1, argG, argH, KRN26843.1, KRN26844.1, KRN26845.1, KRN26846.1, KRN26711.1, argR, KRN30685.1, KRN30241.1, KRN30254.1, dapB
Diaminopimelate metabolic process, and Arginine biosynthesis: KRN34309.1, dapF, asd, dapA, dapH, KRN28567.1, KRN33096.1, lysA, argC, argJ, argB, argD, KRN27181.1, argG, argH, KRN26711.1, argR, KRN30685.1, KRN30241.1, KRN30254.1, dapB
